# GONG_MIR3627

Organism: Gossypium raimondii
Source: PlantGSEA

Predicted targets of miR3627

Genes (10):
Gorai.008G012200 Gorai.009G430900 Gorai.004G024800 Gorai.009G069300 Gorai.011G090300 Gorai.009G387100 Gorai.009G381900 Gorai.005G099200 Gorai.013G079900 Gorai.009G382800
